Organism: Radiobacillus deserti. Proteins placed by automatic annotation (unreviewed entries).

Sub-pathway: sulfite from sulfate
Step 1 of 3: sulfate adenylyltransferase (EC 2.7.7.4). Genes: sat (FN924_04675, A0A516KDQ7), sat (FN924_12195, A0A516KHL0)
  sulfate + ATP + H(+) = adenosine 5'-phosphosulfate + diphosphate [RHEA:18133]
Step 2 of 3: adenylyl-sulfate kinase (EC 2.7.1.25). Genes: cysC (FN924_04680, A0A516KDP0), cysC (FN924_12190, A0A516KHK3)
  adenosine 5'-phosphosulfate + ATP = 3'-phosphoadenylyl sulfate + ADP + H(+) [RHEA:24152]

Sub-pathway: hydrogen sulfide from sulfite (NADPH route)
Step 1 of 1: assimilatory sulfite reductase (NADPH) (EC 1.8.1.2). Genes: cysI (FN924_12200, A0A516KHM0)
  hydrogen sulfide + 3 NADP(+) + 3 H2O = sulfite + 3 NADPH + 4 H(+) [RHEA:13801]

Pathway: hydrogen sulfide biosynthesis (sulfur metabolism) in Radiobacillus deserti.
